Organism: Lachnoanaerobaculum saburreum. Proteins placed by automatic annotation (unreviewed entries).

Other members. Genes: HMPREF1866_01238 (A0A133ZRL4)

Pathway: L-methionine biosynthesis via salvage pathway (amino-acid biosynthesis) in Lachnoanaerobaculum saburreum.
